costunolide biosynthesis

Organism: Anacardium occidentale
Source: CashewCyc enzyme list, placed on PMN pathways by enzyme name (computationally predicted pathway/genome database)

Identifier: PWY-6540
Pathway class: Sesquiterpene Lactone Biosynthesis
Expected taxonomic range: Viridiplantae; cellular organisms
Expected taxonomic range: Viridiplantae; cellular organisms
References: PMID 12127586, 12011356, 11299372, 20351109

Summary (from the reference record of this pathway):
Chicory roots contain a number of bitter-tasting compounds called sesquiterpene lactones which are postulated to originate from a common germacranolide, (+)-costunolide. Sesquiterpenoid lactones are a major class of plant secondary metabolites mainly found in Asteraceae. The sesquiterpene lactones in chicory act as antifeedants towards insects and also suspected to act as antifungal and antibacterial agents. Several thousand sesquiterpenoid lactones are known, all of them contain either guaiane, eudesmane, or a germacrane structure of which (+)-costunolide is structurally the simplest and is generally accepted as the parent compound of guaianolides, eudesmanolides, or germacranolides [PMID 12011356]. Cichorium intybus roots are baked, ground and used as a coffee additive or substitute during times of coffee unavailability. Chicory leaves are used in Mediterranean cuisine, known as Belgium endive or French endive. Most of the enzymatic steps of costunolide biosynthesis I have been experimentally proven, and the cloning of the respective genes are underway [PMID 12011356], [PMID 11299372]. In Chicory the most abundant lactones are guaianolides called lactucin and lactucopicrin. The biosynthesis of lactucin is suggested to occur via the (+)-costunolide pathway. costunolide biosynthesis II pathway differs from costunolide biosynthesis I as three of its steps are catalyzed by the same enzyme namely, germacrene A oxidase (GAO1). This pathway is evolutionarily conserved in the three main subfamilies of Asteraceae as well as the basal phyllogenetic species; Barnadesia spinosa. The authors demonstrated the capacity of GAO1 enzymes to catalyze the non-natural substrate amphordiene to artemisinic acid. The amorphodiene oxidase enzyme showed little activity towards the oxidation of germacrene A, indicating that the ancestral GAO1 retained catalytic plasticity, where as the diverged AMO1 had lost that capacity [PMID 20351109].

Reactions in order:
1. (2E,6E)-farnesyl diphosphate => (+)-(R)-germacrene-A + diphosphate (EC 4.2.3.23; RXN-11527)
   no enzyme is linked to this step in the database
2. (+)-(R)-germacrene-A + dioxygen + a reduced [NADPH-hemoprotein reductase] => germacra-1(10),4,11(13)-trien-12-ol + H2O + an oxidized [NADPH-hemoprotein reductase] (RXN-8962)
   enzyme: germacrene A oxidase, encoded by Anaoc.0006s0916, Anaoc.0001s2408
3. germacra-1(10),4,11(13)-trien-12-ol + a reduced [NADPH-hemoprotein reductase] + dioxygen => germacra-1(10),4,11(13)-trien-12-al + an oxidized [NADPH-hemoprotein reductase] + 2 H2O (RXN-8969)
   enzyme: germacrene A oxidase, encoded by Anaoc.0006s0916, Anaoc.0001s2408
4. germacra-1(10),4,11(13)-trien-12-al + dioxygen + a reduced [NADPH-hemoprotein reductase] => germacrene acid + an oxidized [NADPH-hemoprotein reductase] + H2O + H+ (RXN-8970)
   enzyme: germacrene A oxidase, encoded by Anaoc.0006s0916, Anaoc.0001s2408
5. germacrene acid + a reduced [NADPH-hemoprotein reductase] + dioxygen => 6α-hydroxy-germacra-1(10),4,11(13)-trien-12-oate + an oxidized [NADPH-hemoprotein reductase] + H2O (RXN-15458)
   no enzyme is linked to this step in the database
6. 6α-hydroxy-germacra-1(10),4,11(13)-trien-12-oate + H+ => costunolide + H2O (RXN-15459; spontaneous)
7. germacrene acid + a reduced [NADPH-hemoprotein reductase] + dioxygen => 8α-hydroxy-germacra-1(10),4,11(13)-trien-12-oate + an oxidized [NADPH-hemoprotein reductase] + H2O (RXN-20049)
   no enzyme is linked to this step in the database
   follows step 4
8. 8α-hydroxy-germacra-1(10),4,11(13)-trien-12-oate + H+ => 8-epi-inunolide + H2O (RXN-20050; spontaneous)
9. germacrene acid + a reduced [NADPH-hemoprotein reductase] + dioxygen => 8β-hydroxy-germacra-1(10),4,11(13)-trien-12-oate + an oxidized [NADPH-hemoprotein reductase] + H2O (EC 1.14.14.168; RXN-15460)
   no enzyme is linked to this step in the database
   follows step 4
10. 8β-hydroxy-germacra-1(10),4,11(13)-trien-12-oate + H+ => inunolide + H2O (RXN-20055)
   no enzyme is linked to this step in the database

Genes (2): Anaoc.0006s0916, Anaoc.0001s2408
